# Propanoate metabolism - Myxine glutinosa (Atlantic hagfish)
KEGG pathway mglt00640
Organism: Myxine glutinosa (Atlantic hagfish)
The steps and any description are KEGG's general ones. This genome's genes are matched to them by orthology.
Only part of this genome's gene assignments is listed here.
Class: Metabolism > Carbohydrate metabolism

## Reactions
Propanoyl-CoA <=> Propenoyl-CoA. Propanoyl-CoA + Oxygen <=> Propenoyl-CoA + Hydrogen peroxide (R12356, EC 1.3.3.6). Catalysed by acyl-CoA oxidase: ACOX3 (137418466), ACOX1 (137430171).
Propanoyl-CoA => (S)-Methylmalonyl-CoA. ATP + Propanoyl-CoA + HCO3- <=> ADP + Orthophosphate + (S)-Methylmalonyl-CoA (R01859, EC 6.4.1.3). Catalysed by propionyl-CoA carboxylase beta subunit: PCCB (137437486).
Propanoyl-CoA <=> Propionyladenylate. Propionyladenylate + CoA <=> AMP + Propanoyl-CoA (R00926, EC 6.2.1.1, 6.2.1.17). Catalysed by acetyl-CoA synthetase: ACSS2 (137427660); propionyl-CoA synthetase: ACSS3 (137412627).
Propionyladenylate <=> Propanoate. ATP + Propanoate <=> Diphosphate + Propionyladenylate (R01354, EC 6.2.1.1, 6.2.1.17). Catalysed by acetyl-CoA synthetase: ACSS2; propionyl-CoA synthetase: ACSS3.
Thiamin diphosphate + 2-Oxobutanoate => 2-(alpha-Hydroxypropyl)thiamine diphosphate. 2-Oxobutanoate + Thiamin diphosphate <=> 2-(alpha-Hydroxypropyl)thiamine diphosphate + CO2 (R10996, EC 1.2.4.4). Catalysed by 2-oxoisovalerate dehydrogenase E1 component subunit alpha: BCKDHA (137438092).
2-(alpha-Hydroxypropyl)thiamine diphosphate + Enzyme N6-(lipoyl)lysine <=> Enzyme N6-(S-propyldihydrolipoyl)lysine + Thiamin diphosphate (R10997, EC 1.2.4.4). Catalysed by 2-oxoisovalerate dehydrogenase E1 component subunit alpha: BCKDHA.
Enzyme N6-(dihydrolipoyl)lysine => Enzyme N6-(lipoyl)lysine. Enzyme N6-(dihydrolipoyl)lysine + NAD+ <=> Enzyme N6-(lipoyl)lysine + NADH + H+ (R07618, EC 1.8.1.4). Catalysed by dihydrolipoyl dehydrogenase: DLD (137439257).
Succinate <=> Succinyl-CoA. GTP + Succinate + CoA <=> GDP + Orthophosphate + Succinyl-CoA (R00432, EC 6.2.1.4). Catalysed by succinyl-CoA synthetase alpha subunit: SUCLG1 (137420679).
